Rhodotorula graminis strain WP1 v1.1 (Rhoba1_1)

Carbohydrate-active enzymes of this genome, by CAZy family (JGI protein ids).
Taxonomy ID: 578459
Lineage: cellular organisms; Eukaryota; Opisthokonta; Fungi; Dikarya; Basidiomycota; Pucciniomycotina; Microbotryomycetes; Sporidiobolales; Sporidiobolaceae; Rhodotorula; Rhodotorula graminis
PMID: 26441909
Glycoside Hydrolases (GH) in 79 proteins; GlycosylTransferases (GT) in 109 proteins; Polysaccharide Lyases (PL) in 6 proteins; Carbohydrate Esterases (CE) in 12 proteins; Auxiliary Activitys (AA) in 20 proteins; Carbohydrate-Binding Modules (CBM) in 7 proteins

GH2
  52941
GH3
  53531
  53510
  35640
  4648
GH5
  42525
  66339
  52936
  55570
  17694
  52871
  43296
  55557
  51191
  54991
  54842
GH13
  67027
GH13+GH133
  32520
GH15
  38356
  53301
GH16
  8192
  64780
  40466
  14214
  24891
  40477
  37941
  51174
  40494
  54559
  54841
  14991
  7063
  36533
  49776
GH17
  27868
GH18
  51291
  2580
  11395
  11059
  53345
  50571
GH20
  11317
  54067
GH23
  52870
  43280
GH26
  38248
  50508
  55143
  55542
GH28
  47181
GH31
  53819
GH32
  39790
GH37
  25615
GH38
  48255
GH43
  53049
GH47
  10363
  35214
  55327
GH63
  19198
GH65+CBMnc
  51148
GH71
  43325
GH75
  45991
GH76
  50539
GH78
  37535
GH85
  1454
GH128
  55263
GH135
  44204
  53634
GH152
  52253
  42542
  51429
GHnc
  46742
  46858
  18117
  17695
GT1
  34141
  41654
  3212
GT2
  36958
  53489
  55795
  52289
  55843
  28820
  51681
  35086
  10965
  41316
  34292
GT2+GT4
  55122
  52466
  55117
GT3
  67056
GT4
  44722
  14310
  50311
  25871
  64557
GT4+GT2+GTnc
  51632
GT8
  56044
  51242
  31214
GT8+GT64
  65440
  65425
GT10
  52829
GT15
  45908
  49618
  18596
  55825
  43501
GT17
  48322
GT20
  47494
  37949
GT21
  52814
GT22
  52324
  54505
  55376
  54121
GT24
  53538
GT31
  53019
  54246
  52833
GT31+GT32
  50464
GT32
  10824
  42065
  46241
GT33
  54894
GT35
  65651
GT39
  41947
  15633
  36119
GT41
  51104
GT43
  50100
GT47
  52955
GT48
  48099
GT49
  50990
  47052
GT50
  40220
GT57
  53906
  38487
GT58
  55555
GT59
  55339
GT62
  17936
  55341
GT64
  55054
  53319
  66791
GT66
  36093
GT69
  53591
  54053
GT71
  55187
  52648
GT76
  54650
GT90
  30816
  3182
  15250
  36760
  44503
  36803
  15178
  5997
  53715
  14530
  53668
GT139
  41892
GTnc
  54416
  55074
  54110
  49552
  51700
  55105
  45873
  52299
  45272
  44363
  45104
PL1
  2917
PL14
  51215
  6752
  66674
  52716
PL35
  56100
CE4
  1545
  16906
  54814
  30636
  10707
  38166
  24668
CE5
  56103
  65668
CE16
  51564
CEnc
  52370
  55748
AA1
  55667
  47528
AA2
  38461
  48023
AA3
  17359
  49619
  46527
  64774
AA5
  66141
  38712
  42705
  49404
AA6
  36925
AA7
  55903
AA9
  41350
AA11
  6848
  50565
AA14
  56307
  51365
  11533
CBM1+CBM1+CBM1+CBM1+CBM1+CBM1
  55017
CBM18+GH16
  9254
CBM21
  52723
CBM48
  53892
CBM48+GH13
  47816
CBM50
  51677